# Cytoskeleton organisation > microfilament network > myosin microfilament-based motor protein activities > myosin receptor (MyoB)

Organism: Calamus simplicifolius
Source: MapMan bin assignment (PLAZA 5.0)

Genes assigned to this bin (5):
CALSI_Maker00016404, CALSI_Maker00034319, CALSI_Maker00025349, CALSI_Maker00048471, CALSI_Maker00024726

Identifier: 20.2.4.3
Parent bin: Cytoskeleton organisation > microfilament network > myosin microfilament-based motor protein activities
